Organism: Mus musculus (translated from human by orthology)
Evidence: text mining, prediction, high-throughput screens or automatic expansion of pathway diagrams; not curated as such by hand

Text-mined or predicted regulation:
1. Transcription factors without a cited paper, each regulates transcription of [this gene product]: Cebpa, E2f4, Ets1, Fos, Foxa1, Gata2, Gata3, Hnf4a, Prdm14, Tfap2c [PAZAR, DoRothEA confidence D]; Cebpb [ENCODE-proximal]; Kmt2a [ReMap, DoRothEA confidence D]

Target: Slc35d1
Identifier: A2AKQ0
Protein name: Nucleotide sugar transporter SLC35D1